Pathway: Cobalamin transport and metabolism - Tepidibacter aestuarii
KEGG pathway teb04980
Organism: Tepidibacter aestuarii (Prokaryotes > Bacteria > Clostridia > Tepidibacter)
The steps and any description are KEGG's general ones. This genome's genes are matched to them by orthology.
Class: Organismal Systems > Digestive system

Interactions and regulation (reference wiring, genes placed by orthology)
Cobamide coenzyme binds T8CH_0061 [MMAA].

Genes
T8CH_0061: putative GTPase PYRAB02490 [K07588; EC 3.6.5.-]
metH (T8CH_0383): 5-methyltetrahydrofolate--homocysteine methyltransferase [K00548; EC 2.1.1.13]
